EMBL GEMs Enterococcus italicus DSM 15952: Nucleotides and nucleic acids
Organism: Enterococcus italicus DSM 15952
8 reactions and 6 genes.
The model file names no subsystems; reactions are grouped by the subsystem or pathway that their identifiers have in BiGG, VMH, KEGG or MetaCyc, so a group may be only a fragment of its pathway.

- ATP + Deoxycytidine → ADP + DCMP + H+ in the cytosol. Deoxycytidine kinase (EC 2.7.1.145, 2.7.1.213, 2.7.1.74), encoded by WP_007209121.1.
- GTP + NAD+ → GDP + H+ + NADP+ in the cytosol. NAD kinase  GTP (EC 2.7.1.23), encoded by NE257_RS09985 [WP_007207207_1].
- DATP + NAD+ → DADP + H+ + NADP+ in the cytosol. NAD kinase  dATP (EC 2.7.1.23), encoded by NE257_RS09985 [WP_007207207_1].
- DGTP + NAD+ → DGDP + H+ + NADP+ in the cytosol. NAD kinase  dGTP (EC 2.7.1.23), encoded by NE257_RS09985 [WP_007207207_1].
- DCTP + NAD+ → DCDP + H+ + NADP+ in the cytosol. NAD kinase  dCTP (EC 2.7.1.23), encoded by NE257_RS09985 [WP_007207207_1].
- DTTP + NAD+ → DTDP + H+ + NADP+ in the cytosol. NAD kinase  dTTP (EC 2.7.1.23), encoded by NE257_RS09985 [WP_007207207_1].
- ATP + N2-Formyl-N1-(5-phospho-D-ribosyl)glycinamide + L-Glutamine + H2O → ADP + 2-(Formamido)-N1-(5-phospho-D-ribosyl)acetamidine + L-Glutamate + 2 H+ + Phosphate in the cytosol. Phosphoribosylformylglycinamidine synthase (EC 6.3.5.3), encoded by purS [WP_007208191_1] and WP_007208192.1 and WP_007208193.1.
- ATP + 2-(Formamido)-N1-(5-phospho-D-ribosyl)acetamidine → ADP + 5-amino-1-(5-phospho-D-ribosyl)imidazole + H+ + Phosphate in the cytosol. Phosphoribosylaminoimidazole synthetase (EC 6.3.3.1), encoded by purM [WP_007208195_1].